N-acetylneuraminate degradation in Thermoanaerobacter thermohydrosulfuricus WC1

Class: Amino-sugar metabolism. Proteins placed by automatic annotation (unreviewed entries).

Sub-pathway: D-fructose 6-phosphate from N-acetylneuraminate
Step 5 of 5: glucosamine-6-phosphate deaminase (EC 3.5.99.6). Genes: nagB (TthWC1_1860, M8CW33)
  alpha-D-glucosamine 6-phosphate + H2O = beta-D-fructose 6-phosphate + NH4(+) [RHEA:12172]
